EMBL GEMs Flavobacterium sinopsychrotolerans CGMCC 1 8704: Oxidative Phosphorylation
Organism: Flavobacterium sinopsychrotolerans CGMCC 1 8704
10 reactions and 11 genes.
The model file names no subsystems; reactions are grouped by the subsystem or pathway that their identifiers have in BiGG, VMH, KEGG or MetaCyc, so a group may be only a fragment of its pathway.

1. Calcium transport via ABC system, EC 3.6.3.8
   ATP [cytosol] + H2O [cytosol] + Calcium [extracellular space] -> ADP [cytosol] + Calcium [cytosol] + H+ [cytosol] + Phosphate [cytosol]
   Genes: WP_091166688.1

2. Glucose dehydrogenase (ubiquinone-8 as acceptor) (periplasm)
   Ubiquinone-8 [cytosol] + D-Glucose [periplasm] + H2O [periplasm] -> Ubiquinol-8 [cytosol] + D-Gluconate [periplasm] + H+ [periplasm]
   Genes: WP_091166415.1

3. NADH dehydrogenase (menaquinone-8 & 0 protons)
   H+ + Menaquinone 8 + NADH -> Menaquinol 8 + NAD+  (cytosol)
   Genes: WP_091171892.1 or WP_091173346.1

4. NADH dehydrogenase (ubiquinone-8 )
   H+ + NADH + Ubiquinone-8 -> NAD+ + Ubiquinol-8  (cytosol)
   Genes: WP_091171892.1 or WP_091173346.1

5. NADPH Quinone Reductase (Ubiquinone-8)
   H+ + NADPH + Ubiquinone-8 -> NADP+ + Ubiquinol-8  (cytosol)
   Genes: WP_091170182.1

6. NADPH Quinone Reductase (Menaquinone-8)
   H+ + Menaquinone 8 + NADPH -> Menaquinol 8 + NADP+  (cytosol)
   Genes: WP_091170182.1

7. Thioredoxin reductase (NADPH), EC 1.8.1.9
   H+ + NADPH + Oxidized thioredoxin -> NADP+ + Reduced thioredoxin  (cytosol)
   Genes: WP_091165834.1 or WP_091168338.1 or WP_091171650.1 or WP_091172170.1 or WP_091173268.1 or (WP_066083169.1 and WP_091171650.1) or (WP_091165834.1 and WP_091171650.1)

8. Dimethyl sulfoxide reductase (Demethylmenaquinol 8)
   2-Demethylmenaquinol 8 [cytosol] + Dimethyl sulfoxide [extracellular space] -> 2-Demethylmenaquinone 8 [cytosol] + Dimethyl sulfide [extracellular space] + H2O [extracellular space]

9. NADH dehydrogenase (demethylmenaquinone-8 & 0 protons)
   2-Demethylmenaquinone 8 + H+ + NADH -> 2-Demethylmenaquinol 8 + NAD+  (cytosol)
   Genes: WP_091171892.1 or WP_091173346.1

10. NADPH Quinone Reductase (2-Demethylmenaquinone-8)
   2-Demethylmenaquinone 8 + H+ + NADPH -> 2-Demethylmenaquinol 8 + NADP+  (cytosol)
   Genes: WP_091170182.1